Galactose metabolism in Marinobacter nauticus

Class: Carbohydrate metabolism. Proteins placed by automatic annotation (unreviewed entries).

Member: UDP-glucose 4-epimerase (EC 5.1.3.2). Genes: BEE62_11450 (A0A1M2UZ71)
  UDP-alpha-D-glucose = UDP-alpha-D-galactose [RHEA:22168]
